One subsystem of AGORA2 Lactobacillus suebicus DSM 5007 KCTC 3549, a genome-scale metabolic model of Lactobacillus suebicus DSM 5007 KCTC 3549, version 2.01: 429 reactions and 115 genes.
Reactions are grouped by the subsystem they have in other AGORA2 strains.

1. Demand for ATP, Cytosolic
   ATP + H2O => ADP + H+ + phosphate  (cytoplasm)

2. DNA replication
   => DNA replication  (cytoplasm)
   Genes: GSK_RS06805 and unknown gene and GSK_RS06840 and GSK_RS06620 and GSK_RS00375 and GSK_RS04020 and GSK_RS00400 and GSK_RS00410 and GSK_RS06770 and GSK_RS00380 and (GSK_RS12605 or GSK_RS05720 or GSK_RS07330) and GSK_RS06720 and GSK_RS00395 and GSK_RS10650 and GSK_RS06640 and GSK_RS06775 and GSK_RS06615 and GSK_RS10620 and GSK_RS04025 and GSK_RS07675 and GSK_RS06210 and unknown gene and GSK_RS06135

3. Protein biosynthesis
   => Protein biosynthesis  (cytoplasm)
   Genes: GSK_RS10740 and GSK_RS05730 and GSK_RS04035 and GSK_RS09755 and GSK_RS09640 and GSK_RS03905 and GSK_RS07670 and GSK_RS03820 and GSK_RS07665 and GSK_RS03800 and GSK_RS03745 and GSK_RS04045 and GSK_RS11880 and GSK_RS03720 and GSK_RS05600 and GSK_RS06175 and GSK_RS05835 and GSK_RS05735 and GSK_RS03760 and GSK_RS04040 and GSK_RS07070 and GSK_RS06845 and GSK_RS03770 and GSK_RS06415 and GSK_RS03900 and GSK_RS03860 and GSK_RS03815 and GSK_RS06885 and GSK_RS03875 and GSK_RS06395 and GSK_RS06850 and GSK_RS03855 and GSK_RS06045 and GSK_RS03735 and GSK_RS03865 and unknown gene and GSK_RS12110 and GSK_RS10750 and GSK_RS03835 and (GSK_RS15000 or GSK_RS15085) and GSK_RS03740 and GSK_RS07875 and GSK_RS08570 and GSK_RS03830 and GSK_RS03795 and GSK_RS03825 and GSK_RS03765 and GSK_RS08640 and GSK_RS06905 and GSK_RS03725 and GSK_RS03750 and GSK_RS11990 and GSK_RS09900 and (GSK_RS09470 or GSK_RS03805) and GSK_RS05785 and GSK_RS00415 and GSK_RS11855 and GSK_RS03810 and GSK_RS11405 and GSK_RS12145 and GSK_RS03785 and GSK_RS10705 and GSK_RS06485 and GSK_RS05830 and GSK_RS09920 and GSK_RS00405 and GSK_RS03790 and GSK_RS10695 and GSK_RS10700 and GSK_RS00370 and GSK_RS03755 and GSK_RS00425 and GSK_RS06055 and GSK_RS03775 and (GSK_RS06900 or GSK_RS14830 or GSK_RS08735) and GSK_RS06140 and GSK_RS03780

4. RNA transcription
   => RNA transcription  (cytoplasm)
   Genes: GSK_RS06205 and unknown gene and GSK_RS00365 and GSK_RS06835 and GSK_RS00520 and GSK_RS06410 and GSK_RS00525 and GSK_RS03715 and (GSK_RS00735 or GSK_RS03710) and GSK_RS07020 and GSK_RS03870 and unknown gene and GSK_RS06700

Boundary reactions, cytoplasm, leaves the system: 4-Hydroxy-benzyl alcohol; 5-deoxyribose; Hydroquinone.

Boundary reactions, cytoplasm, both ways: 4,5-dihydroxy-2,3-pentanedione; Produced biomass; Peptidoglycan polymer (n-1 subunits).

Boundary reactions, extracellular, both ways: 1-hydroxy S-ibuprofen; 1-hydroxy S-ibuprofen-glucuronide; 1-OH-midazolam-glucuronide; 1-OH-midazolam; meso-2,6-Diaminoheptanedioate; 2-hydroxy-atorvastatin-acid / ortho-hydroxy-atorvastatin acid; 2-hydroxy-atorvastatin-acyl-glucuronide; 2-hydroxy-atorvastatin-lactone / ortho-hydroxy-atorvastatin lactone; 2-hydroxy-atorvastatin-lactone-glucuronide; 2-hydroxy-S-ibuprofen; 2-hydroxy S-ibuprofen-glucuronide; 2-Hydroxycarbamazepine; 2-Hydroxy Carbamazepine Glucuronide; 2-Hydroxymetronidazole; 2-Hydroxymetronidazole Glucuronide; 3-hydroxy S-ibuprofen; 3-hydroxy S-ibuprofen-glucuronide; 3-methoxy-acetaminophen; 3-Hydroxycarbamazepine; 3-Hydroxy Carbamazepine Glucuronide; 3-Hydroxydesloratadine; 3-Hydroxydesloratadine Glucuronide; 3-Hydroxy N-Desethylamiodarone (3-Hydroxy_MDEA) (M8); 3-Hydroxy N-Desethylamiodarone Glucuronide (3-Hydroxy_MDEA_Glc) (M15); 3-Hydroxymorphinan; 3-Hydroxymorphinan O-Glucuronide; 4-Dehydroxytempol; 4-Dehydroxytempol 1-O-Glucuronide; 4-OH-midazolam-glucuronide; 4-Hydroxydiclofenac; 4-Hydroxydiclofenac Glucuronide; 4-Hydroxybenzyl Ketoprofen; 4-Hydroxybenzyl Ketoprofen Glucuronide; 4-Hydroxy Levamisole (M1); 4-Hydroxy Levamisole Glucuronide; 4-Hydroxymethamphetamine; 4-Hydroxymethamphetamine Glucuronide; 4-Hydroxypropanolol; 4-Hydroxypropranolol Glucuronide; 4-Hydroxytriazolam; 4-Hydroxy Triazolam Glucuronide; 4-Hydroxyvoriconazole; 4-Hydroxyvoriconazole Glucuronide; 4-OH-midazolam; 5-Fluorouracil; 5-Hydroxy-Sulfapyridine; 5-Hydroxy-Sulfapyridine-O-Glucuronide; 5-hydroxy-fluvastatin; 5-hydroxy-fluvastatin-glucuronide; 6-beta-OH-gliclazide; 6-beta-OH-gliclazide-glucuronide; 6-hydroxy-fluvastatin; 6-hydroxy-fluvastatin-glucuronide; 7-beta-OH-gliclazide; 7-beta-OH-gliclazide-glucuronide; 7-hydroxy-Efavirenz; 7-hydroxy-Efavirenz Glucuronide; 8,14-Dihydroxyefavirenz; 8,14-Dihydroxyefavirenz Glucuronide; 8-hydroxy-Efavirenz; 8-hydroxy-Efavirenz Glucuronide; N-Hydroxylated Phenacetin; N-Hydroxylated Phenacetin Glucuronide; R-6-Hydroxywarfarin; R-6-Hydroxywarfarin Glucuronate; R-7-Hydroxywarfarin; R-7-Hydroxy Warfarin Glucuronate; R-8-Hydroxywarfarin; R-8-Hydroxywarfarin Glucuronate; S-4-Hydroxywarfarin; S-4-Hydroxywarfarin Glucuronate; S-6-Hydroxywarfarin; S-6-Hydroxywarfarin Glucuronate; Acetate; Acetyl 4-Aminobenzoylglycine; Acetyl 4-Aminobenzoylglycine Glucuronide; Acetaldehyde; N-acetyl-D-glucosamine; acetaminophen/ paracetamol; Acetaminophen Glucuronide; Acetaminophen glucuronide; D-alanine; Allantoin; 4-Hydroxyalprazolam; 4-Hydroxyalprazolam Glucuronide; Alpha-Hydroxyalprazolam; Alpha-Hydroxyalprazolam Glucuronide; Desmethylalfentanil (AM14); Desmethylalfentanil Glucuronide (AM14 Glucuronide); AM1c (cyclosporine); AM1c-glucuronide (cyclosporine); N-(4-Hydroxyphenyl)Propanamide (AM5); N-(4-Hydroxyphenyl)Propanamide Glucuronide (AM5 Glucuronide); Desmethylnoralfentanil (AM6); Desmethylnoralfentanil Glucuronide (AM6 Glucuronide); Amiodarone; Carboxylamiodarone (M12); Carboxylamiodarone Glucuronide (M19); Amiodarone Glucuronide (M16); 4-Aminobenzoylglycine; 4-Aminobenzoylglycine Glucuronide; Oxidation Product Of M3 M6; Amantadine M6 Glucuronide; L-arabinose; Arbutin; atorvastatin-acid; atorvastatin-acyl-glucuronide / G2; atorvastatin-ether-glucuronide -G1; atorvastatin-lactone; atorvastatin-lactone-ether-glucuronide / G3; (Bis-(P-Hydroxyphenyl)-Pyridyl-2-Methane; Bis-(P-Hydroxy-Phenyl)-Pyridyl-2-Methane Glucuronide; BILR 355; BILR M10; BILR M12; BILR M14; BILR M15; BILR M16; BILR M7; Bosentan; Bosentan Glucuronide; Biotin; benzoate; Benzoic Acid Glucuronide; Benzamide; calcium(2+); S-carboxy ibuprofen; S-carboxy ibuprofen glucuronide; Carbamazepine; Carbamazepine Glucuronide; Cadmium; CD6168; CD6168 Glucuronide; cellobiose; Chloramphenicol; Chloramphenicol 3-Glucuronide; Choline; Choline sulfate; Chloride; Celecoxib; Carboxycelecoxib; Carboxycelecoxib Glucuronide; Celecoxib Glucuronide; Clopidogrel Carboxylic Acid; Clopidogrel Acyl-Beta-D-Glucuronide; Carbon dioxide; Co2+; L-Carnitine; cerivastatin-M1; cerivastatin-M23.

Boundary reactions, extracellular, both ways: cytosine; Cu2+; cerivastatin-M1-glucuronide; cerivastatin-M23-glucuronide; Deaminated Amiodarone (M5); Deaminated Amiodarone Glucuronide (M14); Diclofenac; Diclofenac Acyl Glucuronide; Di-N-Desethylamiodarone (DDEA); Di-N-Desethylamiodarone Glucuronide Conjugate (DDEA_Glc); Desmethylastemizole; Desmethylastemozole Glucuronide; Dextrin; Diacetyl; Digoxin; Digoxin 16-Glucuronide; Deleobuvir; Deleobuvir Glucuronide; 5-O-Desmethyl Donepezil; 6-O-Desmethyldonepezil; Donepezil Metabolite M11; Donepezil Metabolite M12; Donepezil Metabolite M13; Donepezil Metabolite M14; Donepezil Metabolite M9; Etravarine Dihydroxylated (M4, M5, M6); Etravarine Dihydroxylated Glucuronide; Dihydroxyvoriconazole; Dihydroxyvoriconazole Glucuronide; Dextrorphan; Dextrorphan O-Glucuronide; Efavirenz; Efavirenz Glucuronide; Eltrombopag; Eltrombopag Glucuronide (M2); Eltrombopag M3 (Glucuronide Conjugate); Eltrombopag M4 (Glucuronide Conjugate); Estradiol c; 17beta-estradiol 3-glucosiduronic acid; Estriol c; 16-Glucuronide-estriol; Estrone cytosol; estrone 3-glucosiduronic acid; Ethanol; Ezetimibe; Ezetimibe Glucuronide; 5-Fluorocytosine; Fe2+; Fe3+; Folate; D-Fructose; fluvastatin; fluvstatin-glucuronide; des-isopropyl-dihydro-fluvastatin-tetranor; des-isopropyl-dihydro-fluvastatin-tetranor-glucuronide; D-Galactose; galactitol; D-Glucosamine; glucuronide-conjugate of 3-methoxy-acetaminophen; D-glucose; D-glucuronate; L-glutamine; Galantamine; Galantamine Glucuronide; L-glutamate; Glycine; glycine betaine; Glycerol; Gemfibrozil; Gemfibrozil 1-O-Beta-Glucuronide; Gemfibrozil M1 (4-Ring Hydroxylated Metabolite); Gemfibrozil M2 (Benzyl Alcohol Metabolite); Gemfibrozil M3 (Benzoic Acid Metabolite); M3 Glucuronide; M2 Glucuronide; M1 Glucuronide; glucuronide-thiomethyl-acetaminophen conjugate; proton; Water; Hg2+; Hesperetin; Hesperetin 3,7-Diglucuronide; Hesperetin 3-O-Glucuronide (Aglycone Of Hesperidin); Hesperetin 3-O-Sulfate; Hesperetin 3-O-Glucuronide 7-Sulfate; Hesperetin 7-O-Glucuronide (Aglycone Of Hesperidin); Hesperetin 7-O-Sulfate; Hesperetin 7-O-Glucuronide 3-Sulfate; Hypoxanthine; ibuprofen-S; ibuprofen acyl glucuronide; L-isoleucine; Indomethacin; Indomethacin Glucuronide; Indinavir; Indanyl Glucuronide M1; Isosorbide 5-Mononitrate; Isosorbide 5-Mononitrate 2-Beta-D-Glucuronide; potassium; Ketoprofen (2-(3-Benzoylphenyl)Propionic Acid); Ketoprofen Glucuronide; D-lactate; L-lactate; Lactulose; L-leucine; Losartan-E3174/ losartan-M6; Losartan; Losartan-N1-glucuronide; Losartan-M4 (glucuronide derivative); Losartan-N2-glucuronide / Losartan-M7; L-lysine; Maltose; D-Mannose; mannotriose (beta-1,4); Midazolam; Midazolam Glucuronide; Midazolam-Glucuronide; Melibiose; D-Methionine; L-methionine; L-methionine-R-sulfoxide; L-Methionine Sulfoxide; magnesium; Misonidazole; Misonidazole Glucuronide; Mn2+; D-Mannitol; Menaquinone 7; Morphine; Morphine 3-Glucuronide; Morphine 6-Glucuronide; Metronidazole; Metronidazole Beta-D-Glucuronide; Sodium; Nicotinate; Ammonium; NMN; Nisoldipine (M5); Nisoldipine (M5) Glucuronide; Norverapamil; Norverapamil Glucuronide; O2; octadecanoate (n-C18:0); O-Desmethylepigalantamine; O-Desmethylepigalantamine Glucuronide; O-Desmethylgalantamine; O-Desmethylgalantamine Glucuronide; Etravarine Monohydroxylated (M1, M2, M3); Etravarine Monohydroxylated Glucuronide (M7); P-Hydroxyphenobarbital.

Boundary reactions, extracellular, both ways: Phenobarbital O-Glucuronide; Lead; L-phenylalanine; Protoheme; p-hydroxyphenylpropionic acid; 3-(3-Hydroxyphenyl)Propionate Glucuronide; Phenacetin Glucuronide; hydrogenphosphate; (R)-Pantothenate; L-proline; Probenecid; Probenecid Acyl Beta-D-Glucuronide; Prontosil; Prontosil Glucuronide; Propranolol; Propranolol Glucuronide; Paroxetine Mi; Paroxetine Mii; Paroxetine Mii Glucuronide; Paroxetine Mi Glucuronide; Putrescine; pitavastatin; pitavastatin-glucuronide; pravastatin; pravastatin glucuronide; Ubiquinone-8; R406; Lactam N-Glucuronide Of R406; R529; Glucuronide R529; Regorafenib; regorafenib-N-β-glucuronide; Repaglinide; Repaglinide Acyl-Beta-D-Glucuronide; D-ribose; Riboflavin; SKF 104557 (N-Despropyl Ropinirole); SKF 104557 Carbamyl Glucuronide; SKF 96990; SKF 96990 Glucuronide; Hydroxy Ropinirole; SKF 89124 Glucuronide; rosuvastatin; rosuvastatin-glucuronide; Salicin; Sb-611855 (Intermediate Of M3); Sb_Y (Intermediate Of M4); D-glucitol; SCH 488128; SCH 57871; SCH 57871 Glucuronide; D-serine; L-serine; Nw 1689 (N-Dealkylated Safinamide); Nw 1689 Acyl Glucuronide; Sulfathiazole; Sulfathiazole Glucuronide; Siroheme; simvastatin-acyl-glucuronide; 2-Sulfamoylacetylphenol; 2-Sulfamoylacetylphenol Glucuronide; simvastatin dihydroxy acid form; SN-38; SN38 glucuronide; sulfate; Spermidine; Sulfinpyrazone; Sulfinpyrazone Glucuronide; Sulfinpyrazone Sulfone; Sulfinpyrazone Sulfone Glucuronide; Sitagliptin; Sitagliptin M3 (Ether Glucuronide Conjugate Of A Hydroxylated Derivative); Sitagliptin M4 (N-Carbomyl Glucuronide Conjugate); Stachyose; Succinate; Sucrose; N-(2-Methyl-3-Chlorophenyl)-Anthranilic Acid; Troglitazone; Troglitazone Glucuronide; Thiamin; thiomethyl-sulphoxide-conjugate-acetaminophen; Tolfenamic Acid; Tolfenamic Acid 1A; Tolfenamic Acid 1B; Tolfenamic Acid 1X; Tolfenamic Acid 2; Tolfenamic Acid 2A; Tolfenamic Acid 3; Tolfenamic Acid 4; N-(2-Hydroxymethyl-3-Chlorophenyl)-Anthranilic Acid; N-(2-Hydroxymethyl-3-Chloro-4-Hydroxyphenyl)-Anthranilic Acid; N-(2-Formyl-3-Chlorophenyl) Anthranilic Acid; N-(2-Methyl-3- Chloro-4-Hydroxyphenyl)-Anthranilic Acid; Tolfenamic Acid M4A; N-(2-Methyl-3-Chloro-5-Hydroxyphenyl)-Anthranilic Acid; Tolfenamic Acid M5A; Tolfenamic Acid M5B; N-(2-Carboxy-3-Chlorophenyl)-Anthranilic Acid; N-(2-Methyl-3-Chloro-4-Metoxyphenyl)-Anthranilic Acid; Telmisartan; Telmisartan Glucuronide; thiomethyl-conjugate-acetaminophen; Tolcapone; Tolcapone N-Acetyl Amino Metabolite; Tolcapone N-Acetyl Amino Glucuronide; Tolcapone Amine Derivative; Tolcapone Amine Glucuronide; Tolcapone 3-Beta-D-Glucuronide; Tempol 1-O-Glucuronide And 4-O-Glucoside; Tempol 4-O-Glucoside; Tempol 4-O-Glucuronide; Tempol Hydroxylamine; Trehalose; thiomethyl-sulphoxide-acetaminophen-glucuronide; uracil; L-valine; Xanthine; aldehydo-D-xylose; Zinc.

Subsystem: Exchange/demand reaction